Organism: Streptomyces griseoruber. Proteins placed by automatic annotation (unreviewed entries).

Sub-pathway: L-glutamate from L-proline
Step 1 of 2: proline dehydrogenase (EC 1.5.5.2). Genes: AQJ64_27875 (A0A101SSV6)
  L-proline + a quinone = (S)-1-pyrroline-5-carboxylate + a quinol + H(+) [RHEA:23784]
Step 2 of 2: L-glutamate gamma-semialdehyde dehydrogenase (EC 1.2.1.88). Genes: AQJ64_27880 (A0A101ST58)
  L-glutamate 5-semialdehyde + NAD(+) + H2O = L-glutamate + NADH + 2 H(+) [RHEA:30235]

Pathway: L-proline degradation into L-glutamate (amino-acid degradation) in Streptomyces griseoruber.
